2060068.4 (emmamglass/ProbioticsAndWomensHealth): Exchange and demand reactions
Organism: Chimaeribacter coloradensis
47 reactions.

Boundary reactions, extracellular, both ways: PAN; Adenosine; Na+; Phosphate; L-Tryptophan; L-Valine; L-Glutamate; K+; BIOT; L-Tyrosine; Riboflavin; L-Proline; Nicotinamide; Mg; Deoxycytidine; Co2+; L-Phenylalanine; Fe2+; Folate; Nitrite; Sulfate; Ca2+; Pyridoxol; Cl-; L-Methionine; Mn2+; L-Leucine; Trithionate; Nitrate; Thiamin; H+; H2O; Ubiquinol-8; L-Alanine; L-Arginine; L-Asparagine; L-Aspartate; L-Cysteine; L-Glutamine; Glycine; L-Histidine; L-Isoleucine; L-Lysine; L-Serine; L-Threonine; D-Glucose.

Boundary reactions, cytosol, leaves the system: Biomass.